Thiamine metabolism in Bifidobacterium scardovii JCM 12489
Subsystem of AGORA2 Bifidobacterium scardovii JCM 12489, a genome-scale metabolic model of Bifidobacterium scardovii JCM 12489, version 2.01. It holds 7 reactions and 12 genes.

1. thiazole phosphate synthesis
   ATP + L-cysteine + 1-deoxy-D-xylulose 5-phosphate + L-tyrosine => 4-Hydroxy-benzyl alcohol + 4-Methyl-5-(2-phosphoethyl)-thiazole + L-alanine + AMP + Carbon dioxide + Water + proton + Diphosphate  (cytosol)
   Genes: g.239975.CDS.1911 and g.239975.CDS.1476 and g.239975.CDS.1960 and unknown gene and g.239975.CDS.1166 and unknown gene

2. thiamine-phosphate diphosphorylase, EC 2.5.1.3
   2-Methyl-4-amino-5-hydroxymethylpyrimidine diphosphate + 4-Methyl-5-(2-phosphoethyl)-thiazole + proton => Diphosphate + Thiamin monophosphate  (cytosol)
   Genes: g.239975.CDS.684

3. Thiamin Pyrophosphokinase (Ec 2.7.6.2)
   ATP + Thiamin => AMP + proton + Thiamine diphosphate  (cytosol)
   Genes: g.239975.CDS.1537

4. thiaminase, EC 3.5.99.2
   Water + Thiamin => 4-Amino-5-hydroxymethyl-2-methylpyrimidine + 4-Methyl-5-(2-hydroxyethyl)-thiazole + proton  (cytosol)
   Genes: (g.239975.CDS.509 or g.239975.CDS.1657 or g.239975.CDS.147) or g.239975.CDS.1526

5. hydroxymethylpyrimidine kinase (ATP), EC 2.7.1.49
   4-Amino-5-hydroxymethyl-2-methylpyrimidine + ATP => 4-Amino-2-methyl-5-phosphomethylpyrimidine + ADP + proton  (cytosol)
   Genes: g.239975.CDS.838

6. phosphomethylpyrimidine kinase, EC 2.7.4.7
   4-Amino-2-methyl-5-phosphomethylpyrimidine + ATP => 2-Methyl-4-amino-5-hydroxymethylpyrimidine diphosphate + ADP  (cytosol)
   Genes: g.239975.CDS.838

7. hydroxyethylthiazole kinase, EC 2.7.1.50
   4-Methyl-5-(2-hydroxyethyl)-thiazole + ATP => 4-Methyl-5-(2-phosphoethyl)-thiazole + ADP + proton  (cytosol)
   Genes: g.239975.CDS.567

Genes: g.239975.CDS.567, g.239975.CDS.838, g.239975.CDS.1911, g.239975.CDS.1476, g.239975.CDS.1960, g.239975.CDS.1166, g.239975.CDS.1537, g.239975.CDS.509, g.239975.CDS.1657, g.239975.CDS.147, g.239975.CDS.1526, g.239975.CDS.684